Organism: Nonomuraea mesophila. Proteins placed by automatic annotation (unreviewed entries).

Sub-pathway: L-seryl-tRNA(Sec) from L-serine and tRNA(Sec)
Step 1 of 1: serine--tRNA ligase (EC 6.1.1.11). Genes: serS (E1295_15505, A0A4R5FMW9)
  tRNA(Sec) + L-serine + ATP = L-seryl-tRNA(Sec) + AMP + diphosphate + H(+) [RHEA:42580]
  tRNA(Ser) + L-serine + ATP = L-seryl-tRNA(Ser) + AMP + diphosphate + H(+) [RHEA:12292]

Sub-pathway: selenocysteinyl-tRNA(Sec) from L-seryl-tRNA(Sec) (bacterial route)
Step 1 of 1: L-seryl-tRNA(Sec) selenium transferase (EC 2.9.1.1). Genes: selA (E1295_46550, A0A4R5E468)
  L-seryl-tRNA(Sec) + selenophosphate + H(+) = L-selenocysteinyl-tRNA(Sec) + phosphate [RHEA:22728]

Pathway: selenocysteinyl-tRNA(Sec) biosynthesis (aminoacyl-trna biosynthesis) in Nonomuraea mesophila.
